7,8-dihydroneopterin triphosphate biosynthesis in Flintibacter faecis

Class: Cofactor biosynthesis. Proteins placed by automatic annotation (unreviewed entries).

Sub-pathway: 7,8-dihydroneopterin triphosphate from GTP
Step 1 of 1: GTP cyclohydrolase I (EC 3.5.4.16). Genes: folE (H8S55_05565, A0A8J6M4H6)
  GTP + H2O = 7,8-dihydroneopterin 3'-triphosphate + formate + H(+) [RHEA:17473]
